A KEGG organism pathway
Organism: Nissabacter sp. SGAir0207 (Prokaryotes > Bacteria > Enterobacteria > Nissabacter)
The steps and any description are KEGG's general ones. This genome's genes are matched to them by orthology.

Reaction sequence 1
Step 1: D-Erythrose 4-phosphate <=> 4-Phospho-D-erythronate. D-Erythrose 4-phosphate + NAD+ + H2O <=> 4-Phospho-D-erythronate + NADH + H+ (R01825, EC 1.2.1.72). Catalysed by D-erythrose 4-phosphate dehydrogenase: C1N62_02805.
Step 2: 4-Phospho-D-erythronate <=> 2-Oxo-3-hydroxy-4-phosphobutanoate. 4-Phospho-D-erythronate + NAD+ <=> 2-Oxo-3-hydroxy-4-phosphobutanoate + NADH + H+ (R04210, EC 1.1.1.290). Catalysed by erythronate-4-phosphate dehydrogenase: C1N62_04835.
Step 3: 2-Oxo-3-hydroxy-4-phosphobutanoate <=> O-Phospho-4-hydroxy-L-threonine. O-Phospho-4-hydroxy-L-threonine + 2-Oxoglutarate <=> 2-Oxo-3-hydroxy-4-phosphobutanoate + L-Glutamate (R05085, EC 2.6.1.52). Catalysed by phosphoserine aminotransferase: C1N62_10845.
Step 4: O-Phospho-4-hydroxy-L-threonine => 2-Amino-3-oxo-4-phosphonooxybutyrate. O-Phospho-4-hydroxy-L-threonine + NAD+ <=> 2-Amino-3-oxo-4-phosphonooxybutyrate + NADH + H+ (R05681, EC 1.1.1.262). Catalysed by 4-hydroxythreonine-4-phosphate dehydrogenase: pdxA (C1N62_14390).
Step 5: 2-Amino-3-oxo-4-phosphonooxybutyrate => 3-Amino-2-oxopropyl phosphate. 2-Amino-3-oxo-4-phosphonooxybutyrate <=> 3-Amino-2-oxopropyl phosphate + CO2 (R07406, EC 1.1.1.262). Catalysed by 4-hydroxythreonine-4-phosphate dehydrogenase: pdxA.
Step 6: 3-Amino-2-oxopropyl phosphate => Pyridoxine phosphate. 3-Amino-2-oxopropyl phosphate + 1-Deoxy-D-xylulose 5-phosphate <=> Pyridoxine phosphate + Orthophosphate + 2 H2O (R05838, EC 2.6.99.2). Catalysed by pyridoxine 5-phosphate synthase: C1N62_03775.
Step 7: Pyridoxine phosphate => Pyridoxal phosphate. Pyridoxine phosphate + Oxygen <=> Hydrogen peroxide + Pyridoxal phosphate (R00278, EC 1.4.3.5). Catalysed by pyridoxamine 5'-phosphate oxidase: pdxH (C1N62_09240).

Further reactions
- O-Phospho-4-hydroxy-L-threonine => 4-Hydroxy-L-threonine. O-Phospho-4-hydroxy-L-threonine + H2O <=> 4-Hydroxy-L-threonine + Orthophosphate (R05086, EC 4.2.3.1). Catalysed by threonine synthase: C1N62_14660.
- Pyridoxine <=> Pyridoxal. Pyridoxine + NADP+ <=> Pyridoxal + NADPH + H+ (R01708, EC 1.1.1.65). Catalysed by pyridoxine 4-dehydrogenase: C1N62_20285.
- Pyridoxal => Pyridoxal phosphate. ATP + Pyridoxal <=> ADP + Pyridoxal phosphate (R00174, EC 2.7.1.35). Catalysed by pyridoxine kinase: C1N62_09230.
- Pyridoxine <=> Pyridoxal. Pyridoxine + Oxygen <=> Pyridoxal + Hydrogen peroxide (R01711, EC 1.4.3.5). Catalysed by pyridoxamine 5'-phosphate oxidase: pdxH.
- Pyridoxine => Pyridoxine phosphate. ATP + Pyridoxine <=> ADP + Pyridoxine phosphate (R01909, EC 2.7.1.35). Catalysed by pyridoxine kinase: C1N62_09230.
- Pyridoxamine phosphate => Pyridoxal phosphate. Pyridoxamine phosphate + H2O + Oxygen <=> Pyridoxal phosphate + Ammonia + Hydrogen peroxide (R00277, EC 1.4.3.5). Catalysed by pyridoxamine 5'-phosphate oxidase: pdxH.
- Pyridoxamine <=> Pyridoxal. Pyridoxamine + H2O + Oxygen <=> Pyridoxal + Ammonia + Hydrogen peroxide (R01710, EC 1.4.3.5). Catalysed by pyridoxamine 5'-phosphate oxidase: pdxH.
- Pyridoxamine => Pyridoxamine phosphate. ATP + Pyridoxamine <=> ADP + Pyridoxamine phosphate (R02493, EC 2.7.1.35). Catalysed by pyridoxine kinase: C1N62_09230.

Name of this pathway: Vitamin B6 metabolism - Nissabacter sp. SGAir0207
KEGG pathway nig00750
Class: Metabolism > Metabolism of cofactors and vitamins

Modules complete in this genome
- Pyridoxal phosphate biosynthesis, erythrose-4P => pyridoxal-P (M00124)
